Pathway: Galactose metabolism - Drosophila ananassae
KEGG pathway dan00052
Organism: Drosophila ananassae (Eukaryotes > Animals > Insects > Diptera)
Genes are placed on KEGG's reference pathway by orthology. The organism may not use every step.
Class: Metabolism > Carbohydrate metabolism

## Galactose degradation, Leloir pathway, galactose => alpha-D-glucose-1P (module M00632, partly present)
(1) D-Galactose <=> alpha-D-Galactose (R10619, EC 5.1.3.3). Catalysed by aldose 1-epimerase: 6493794, 6507783, 6507785.
(2) alpha-D-Galactose => alpha-D-Galactose 1-phosphate. Reaction R01092. No gene is listed for this step.
(3) alpha-D-Galactose 1-phosphate + UDP-glucose <=> UDP-alpha-D-galactose + D-Glucose 1-phosphate. UDP-glucose + alpha-D-Galactose 1-phosphate <=> D-Glucose 1-phosphate + UDP-alpha-D-galactose (R00955, EC 2.7.7.12). Catalysed by UDPglucose--hexose-1-phosphate uridylyltransferase: Galt (6497283).
(4) UDP-alpha-D-galactose <=> UDP-glucose. UDP-glucose <=> UDP-alpha-D-galactose (R00291, EC 5.1.3.2). Catalysed by UDP-glucose 4-epimerase: Gale (6507093).

## Further reactions
D-Galactose <=> Galactitol. D-Galactose + NADH + H+ <=> Galactitol + NAD+ (R01093, EC 1.1.1.21). Catalysed by aldehyde reductase: 6493122, 6496626, 6506650, 6507162, Akr1B (6507163).
D-Tagatose 6-phosphate <=> D-Tagatose 1,6-bisphosphate. D-Tagatose 6-phosphate + ATP <=> D-Tagatose 1,6-bisphosphate + ADP (R03236, EC 2.7.1.11). Catalysed by 6-phosphofructokinase 1: Pfk (6494878).
D-Tagatose 6-phosphate <=> D-Tagatose 1,6-bisphosphate. CTP + D-Tagatose 6-phosphate <=> CDP + D-Tagatose 1,6-bisphosphate (R03237, EC 2.7.1.11). Catalysed by 6-phosphofructokinase 1: Pfk.
D-Tagatose 6-phosphate <=> D-Tagatose 1,6-bisphosphate. UTP + D-Tagatose 6-phosphate <=> UDP + D-Tagatose 1,6-bisphosphate (R03238, EC 2.7.1.11). Catalysed by 6-phosphofructokinase 1: Pfk.
D-Tagatose 6-phosphate <=> D-Tagatose 1,6-bisphosphate. ITP + D-Tagatose 6-phosphate <=> IDP + D-Tagatose 1,6-bisphosphate (R03239, EC 2.7.1.11). Catalysed by 6-phosphofructokinase 1: Pfk.
D-Galactose <=> Galactitol. D-Galactose + NADPH + H+ <=> Galactitol + NADP+ (R01095, EC 1.1.1.21). Catalysed by aldehyde reductase: 6493122, 6496626, 6506650, 6507162, Akr1B.
Lactose => alpha-D-Glucose + D-Galactose. Lactose + H2O <=> alpha-D-Glucose + D-Galactose (R01678, EC 3.2.1.23). Catalysed by beta-galactosidase: 116656051, 6497116, 6500011.
alpha-D-Glucose <=> alpha-D-Glucose 6-phosphate. ATP + alpha-D-Glucose <=> ADP + alpha-D-Glucose 6-phosphate (R01786, EC 2.7.1.1). Catalysed by hexokinase: 6495471, Hex-t2 (6503420), Hex-t1 (6503428), Hex-A (6504984).
Sucrose => D-Glucose + D-Fructose. Sucrose + H2O <=> D-Fructose + D-Glucose (R00801, EC 3.2.1.20). Catalysed by alpha-glucosidase: 6495211, 6495212, 6495434, 6495435, 6504281, 6504282.
D-Glucose 1-phosphate <=> UDP-glucose. UTP + D-Glucose 1-phosphate <=> Diphosphate + UDP-glucose (R00289, EC 2.7.7.9). Catalysed by UTP--glucose-1-phosphate uridylyltransferase: UGP (6506383).
D-Glucose 1-phosphate <=> alpha-D-Glucose 6-phosphate (R00959, EC 5.4.2.2). Catalysed by phosphoglucomutase: Pgm1 (6493193), Pgm2a (6495556).
